Protein homeostasis > ubiquitin-proteasome system > ubiquitin-fold protein deconjugation > UFM deconjugation
Cucumis sativus, MapMan bin assignment (MapMan store resource 536)

Identifier: 19.2.3.4
Parent bin: Protein homeostasis > ubiquitin-proteasome system > ubiquitin-fold protein deconjugation
Child terms with annotated genes: Protein homeostasis > ubiquitin-proteasome system > ubiquitin-fold protein deconjugation > UFM deconjugation > UFM1-specific protease (1)

Protein homeostasis > ubiquitin-proteasome system > ubiquitin-fold protein deconjugation > UFM deconjugation > UFM1-specific protease (1):
csav3_1g009140
